Pathway: Taurine and hypotaurine metabolism - Bacillus aquiflavi
KEGG pathway baqu00430
Organism: Bacillus aquiflavi (Prokaryotes > Bacteria > Bacilli > Bacillus)
The steps and any description are KEGG's general ones. This genome's genes are matched to them by orthology.
Only part of this genome's gene assignments is listed here.
Class: Metabolism > Metabolism of other amino acids

## Phosphate acetyltransferase-acetate kinase pathway, acetyl-CoA => acetate (module M00579, complete in this genome)
1. Acetyl-CoA <=> Acetyl phosphate. Acetyl-CoA + Orthophosphate <=> CoA + Acetyl phosphate (R00230, EC 2.3.1.8). Catalysed by phosphate acetyltransferase: pta (K6959_15440).
2. Acetyl phosphate <=> Acetate. ATP + Acetate <=> ADP + Acetyl phosphate (R00315, EC 2.7.2.1). Catalysed by acetate kinase: K6959_12885.

## Further reactions
* L-Glutamate => 2-Oxoglutarate. L-Glutamate + NAD+ + H2O <=> 2-Oxoglutarate + Ammonia + NADH + H+ (R00243, EC 1.4.1.2). Catalysed by glutamate dehydrogenase: K6959_01835, K6959_10035, K6959_13685.
* Taurine => 5-L-Glutamyl-taurine. (5-L-Glutamyl)-peptide + Taurine <=> Peptide + 5-L-Glutamyl-taurine (R01687, EC 2.3.2.2). Catalysed by gamma-glutamyltranspeptidase / glutathione hydrolase: ggt (K6959_06900), ggt (K6959_15045).
* Taurine + Pyruvate <=> Sulfoacetaldehyde + L-Alanine (R05652, EC 2.6.1.77). Catalysed by taurine-pyruvate aminotransferase: K6959_02600.
* L-Alanine <=> Pyruvate. L-Alanine + NAD+ + H2O <=> Pyruvate + Ammonia + NADH + H+ (R00396, EC 1.4.1.1). Catalysed by alanine dehydrogenase: ald (K6959_12835).

## Modules complete in this genome
* Phosphate acetyltransferase-acetate kinase pathway, acetyl-CoA => acetate (M00579)
